One subsystem of Vibrio-natriegens-ATCC_14048-M9 (27410/27410-2020-group-project-group-7_vibrio-natriegens), a genome-scale metabolic model of Vibrio natriegens NBRC 15636 = ATCC 14048 = DSM 759: 220 reactions and 12 genes (part 1 of 2).
The model file names no subsystems; reactions are grouped by the subsystem or pathway that their identifiers have in BiGG, VMH, KEGG or MetaCyc, so a group may be only a fragment of its pathway.

1. 23cAMP transport via diffusion (extracellular to periplasm)
   2',3'-Cyclic AMP [extracellular space] <=> 2',3'-Cyclic AMP [periplasm]
   Genes: WP_014233529.1 or WP_020333911.1 or WP_020335310.1

2. 23cCMP transport via diffusion (extracellular to periplasm)
   2',3'-Cyclic CMP [extracellular space] <=> 2',3'-Cyclic CMP [periplasm]
   Genes: WP_014233529.1 or WP_020333911.1 or WP_020335310.1

3. 23cGMP transport via diffusion (extracellular to periplasm)
   2',3'-Cyclic GMP [extracellular space] <=> 2',3'-Cyclic GMP [periplasm]
   Genes: WP_014233529.1 or WP_020333911.1 or WP_020335310.1

4. 23cUMP transport via diffusion (extracellular to periplasm)
   2',3'-Cyclic UMP [extracellular space] <=> 2',3'-Cyclic UMP [periplasm]
   Genes: WP_014233529.1 or WP_020333911.1 or WP_020335310.1

5. 3AMP transport via diffusion (extracellular to periplasm)
   3'-AMP [extracellular space] <=> 3'-AMP [periplasm]
   Genes: WP_014233529.1 or WP_020333911.1 or WP_020335310.1

6. 3CMP transport via diffusion (extracellular to periplasm)
   3'-cmp [extracellular space] <=> 3'-cmp [periplasm]
   Genes: WP_014233529.1 or WP_020333911.1 or WP_020335310.1

7. 3GMP transport via diffusion (extracellular to periplasm)
   3'-GMP [extracellular space] <=> 3'-GMP [periplasm]
   Genes: WP_014233529.1 or WP_020333911.1 or WP_020335310.1

8. 3 hydroxyphenylacetic acid transport via diffusion extracellular to periplasm
   3 Hydroxyphenylacetic acid [extracellular space] <=> 3 Hydroxyphenylacetic acid [periplasm]
   Genes: WP_014233529.1 or WP_020333911.1 or WP_020334970.1 or WP_020335310.1

9. 3-hydroxypropionate transport via diffusion (extracellular to periplasm)
   3-Hydroxypropanoate [extracellular space] <=> 3-Hydroxypropanoate [periplasm]
   Genes: WP_014233529.1 or WP_020333911.1 or WP_020335310.1

10. LalaDgluMdap (tripeptide) transport via diffusion (extracellular to periplasm)
   L-alanine-D-glutamate-meso-2,6-diaminoheptanedioate [extracellular space] <=> L-alanine-D-glutamate-meso-2,6-diaminoheptanedioate [periplasm]
   Genes: WP_014233529.1 or WP_020333911.1 or WP_020335310.1

11. 3UMP transport via diffusion (extracellular to periplasm)
   3'-UMP [extracellular space] <=> 3'-UMP [periplasm]
   Genes: WP_014233529.1 or WP_020333911.1 or WP_020335310.1

12. 4-hydroxy-benzyl alcohol transport via diffusion (extracellular to periplasm)
   4-Hydroxy-benzyl alcohol [extracellular space] <=> 4-Hydroxy-benzyl alcohol [periplasm]
   Genes: WP_014231597.1 or WP_020335677.1

13. 4-hydroxyphenylacetaldehyde transport via diffusion (extracellular to periplasm)
   4-Hydroxyphenylacetaldehyde [extracellular space] <=> 4-Hydroxyphenylacetaldehyde [periplasm]
   Genes: WP_014233529.1 or WP_020333911.1 or WP_020335310.1

14. LalaDgluMdapDala (pentapeptide) transport via diffusion (extracellular to periplasm)
   L-alanine-D-glutamate-meso-2,6-diaminoheptanedioate-D-alanine [extracellular space] <=> L-alanine-D-glutamate-meso-2,6-diaminoheptanedioate-D-alanine [periplasm]
   Genes: WP_014233529.1 or WP_020333911.1 or WP_020335310.1

15. 4-aminobutyrate transport via diffusion (extracellular to periplasm)
   4-Aminobutanoate [extracellular space] <=> 4-Aminobutanoate [periplasm]
   Genes: WP_014233529.1 or WP_020333911.1 or WP_020335310.1

16. Acetaldehyde transport via diffusion (extracellular to periplasm)
   Acetaldehyde [extracellular space] <=> Acetaldehyde [periplasm]
   Genes: WP_014233529.1 or WP_020333911.1 or WP_020335310.1

17. N-acetyl-D-galactosamine 1-phosphate transport via diffusion (extracellular to periplasm)
   N-Acetyl-D-galactosamine 1-phosphate [extracellular space] <=> N-Acetyl-D-galactosamine 1-phosphate [periplasm]
   Genes: WP_014233529.1 or WP_020333911.1 or WP_020335310.1

18. N-acetyl-D-glucosamine 1-phosphate transport via diffusion (extracellular to periplasm)
   N-Acetyl-D-glucosamine 1-phosphate [extracellular space] <=> N-Acetyl-D-glucosamine 1-phosphate [periplasm]
   Genes: WP_014233529.1 or WP_020333911.1 or WP_020335310.1

19. N-Acetyl-D-glucosamine transport via diffusion (extracellular to periplasm)
   N-Acetyl-D-glucosamine [extracellular space] <=> N-Acetyl-D-glucosamine [periplasm]
   Genes: WP_014233529.1 or WP_020333911.1 or WP_020335310.1

20. N-acetyl-D-mannosamine transport via diffusion (extracellular to periplasm)
   N-Acetyl-D-mannosamine [extracellular space] <=> N-Acetyl-D-mannosamine [periplasm]
   Genes: WP_014233529.1 or WP_020333911.1 or WP_020335310.1

21. N-acetylmuramate transport via diffusion (extracellular to periplasm)
   N-Acetylmuramate [extracellular space] => N-Acetylmuramate [periplasm]
   Genes: WP_014233529.1 or WP_020333911.1 or WP_020335310.1

22. O-Acetyl-L-serine transport via diffusion (extracellular to periplasm)
   O-Acetyl-L-serine [extracellular space] <=> O-Acetyl-L-serine [periplasm]
   Genes: WP_014233529.1 or WP_020333911.1 or WP_020335310.1

23. Acetate transport via diffusion (extracellular to periplasm)
   Acetate [extracellular space] <=> Acetate [periplasm]
   Genes: WP_014231597.1 or WP_014233529.1 or WP_020333911.1 or WP_020335310.1 or WP_020335677.1

24. Adenine transport via diffusion (extracellular to periplasm)
   Adenine [extracellular space] <=> Adenine [periplasm]
   Genes: WP_014233529.1 or WP_020333911.1 or WP_020335310.1

25. Agmatine transport via diffusion (extracellular to periplasm)
   Agmatine [extracellular space] <=> Agmatine [periplasm]
   Genes: WP_014233529.1 or WP_020333911.1 or WP_020335310.1

26. D-alanyl-D-alanine (DalaDala) transport via diffusion (extracellular to periplasm)
   D-Alanyl-D-alanine [extracellular space] <=> D-Alanyl-D-alanine [periplasm]
   Genes: WP_014233529.1 or WP_020333911.1 or WP_020335310.1

27. L-alanine transport via diffusion (extracellular to periplasm)
   L-Alanine [extracellular space] <=> L-Alanine [periplasm]
   Genes: WP_014233529.1 or WP_020333911.1 or WP_020335310.1

28. Allantoin transport via diffusion (extracellular to periplasm)
   Allantoin [extracellular space] <=> Allantoin [periplasm]
   Genes: WP_014233529.1 or WP_020333911.1 or WP_020335310.1

29. AMP transport via diffusion (extracellular to periplasm)
   AMP [extracellular space] <=> AMP [periplasm]
   Genes: WP_014233529.1 or WP_020333911.1 or WP_020335310.1

30. GlcNAc-anhMurNAc transport via diffusion (extracellular to periplasm)
   N-Acetyl-D-glucosamine(anhydrous)N-Acetylmuramic acid [extracellular space] <=> N-Acetyl-D-glucosamine(anhydrous)N-Acetylmuramic acid [periplasm]
   Genes: WP_014233529.1 or WP_020333911.1 or WP_020335310.1

31. L-arabinose transport via diffusion (extracellular to periplasm)
   L-Arabinose [extracellular space] <=> L-Arabinose [periplasm]
   Genes: WP_014233529.1 or WP_020333911.1 or WP_020335310.1

32. Arbutin transport via diffusion (extracellular to periplasm)
   Arbutin [extracellular space] => Arbutin [periplasm]
   Genes: WP_014233529.1 or WP_020333911.1 or WP_020335310.1

33. L-arginine transport via diffusion (extracellular to periplasm)
   L-Arginine [extracellular space] <=> L-Arginine [periplasm]
   Genes: WP_014233529.1 or WP_020333911.1 or WP_020335310.1

34. L-asparagine transport via diffusion (extracellular to periplasm)
   L-Asparagine [extracellular space] <=> L-Asparagine [periplasm]
   Genes: WP_014233529.1 or WP_020333911.1 or WP_020335310.1

35. Arsenite transport via diffusion (extracellular to periplasm)
   Arsenite [extracellular space] <=> Arsenite [periplasm]
   Genes: WP_014233529.1 or WP_020333911.1 or WP_020335310.1

36. L-aspartate transport via diffusion (extracellular to periplasm)
   L-Aspartate [extracellular space] <=> L-Aspartate [periplasm]
   Genes: WP_014233529.1 or WP_020333911.1 or WP_020335310.1

37. Butanesulfonate transport via diffusion (extracellular to periplasm)
   Butanesulfonate [extracellular space] <=> Butanesulfonate [periplasm]
   Genes: WP_014231597.1 or WP_014233529.1 or WP_020333911.1 or WP_020335310.1 or WP_020335677.1

38. Butyrate transport via diffusion (extracellular to periplasm)
   Butyrate (n-C4:0) [extracellular space] <=> Butyrate (n-C4:0) [periplasm]
   Genes: WP_014231597.1 or WP_014233529.1 or WP_020333911.1 or WP_020335310.1 or WP_020335677.1

39. Calcium (Ca+2) transport via diffusion (extracellular to periplasm), EC 3.6.3.8
   Calcium [extracellular space] <=> Calcium [periplasm]
   Genes: WP_014231597.1 or WP_014233529.1 or WP_020333911.1 or WP_020335310.1 or WP_020335677.1

40. Cadmium (Cd+2) transport via diffusion (extracellular to periplasm)
   Cadmium [extracellular space] <=> Cadmium [periplasm]
   Genes: WP_014231597.1 or WP_014233529.1 or WP_020333911.1 or WP_020335310.1 or WP_020335677.1

41. L-Cysteinylglycine transport via diffusion (extracellular to periplasm)
   Cys-Gly [extracellular space] <=> Cys-Gly [periplasm]
   Genes: WP_014233529.1 or WP_020333911.1 or WP_020335310.1

42. Choline transport via diffusion (extracellular to periplasm)
   Choline [extracellular space] <=> Choline [periplasm]
   Genes: WP_014233529.1 or WP_020333911.1 or WP_020335310.1

43. Chitobiose transport via diffusion (extracellular to periplasm)
   N,N'-diacetylchitobiose [extracellular space] <=> N,N'-diacetylchitobiose [periplasm]
   Genes: WP_014233529.1 or WP_020333911.1 or WP_020335310.1

44. Citrate transport via diffusion (extracellular to periplasm)
   Citrate [extracellular space] <=> Citrate [periplasm]
   Genes: WP_014233529.1 or WP_020333911.1 or WP_020335310.1

45. Cellobiose transport transport via diffusion extracellular to periplasm
   Cellobiose [extracellular space] <=> Cellobiose [periplasm]
   Genes: WP_014233529.1 or WP_020333911.1 or WP_020334970.1 or WP_020335310.1

46. Cellobiose transport via permease
   Cellobiose [periplasm] => Cellobiose [cytosol]
   Genes: WP_020333169.1

47. Chloride (Cl-1) transport via diffusion (extracellular to periplasm)
   Chloride [extracellular space] <=> Chloride [periplasm]
   Genes: WP_014231597.1 or WP_014233529.1 or WP_020333911.1 or WP_020335310.1 or WP_020335677.1

48. CMP transport via diffusion (extracellular to periplasm)
   CMP [extracellular space] <=> CMP [periplasm]
   Genes: WP_014233529.1 or WP_020333911.1 or WP_020335310.1

49. Chloramphenicol transport via diffusion (extracellular to periplasm)
   Chloramphenicol [extracellular space] <=> Chloramphenicol [periplasm]
   Genes: WP_014233529.1 or WP_020333911.1 or WP_020335310.1

50. CO2 transport via diffusion (extracellular to periplasm)
   CO2 [extracellular space] <=> CO2 [periplasm]
   Genes: WP_014231597.1 or WP_014233529.1 or WP_020333911.1 or WP_020335310.1 or WP_020335677.1

51. Cobalt (Co+2) transport via diffusion (extracellular to periplasm)
   Co2+ [extracellular space] <=> Co2+ [periplasm]
   Genes: WP_014231597.1 or WP_014233529.1 or WP_020333911.1 or WP_020335310.1 or WP_020335677.1

52. L-carnitine transport via diffusion (extracellular to periplasm)
   L-Carnitine [extracellular space] <=> L-Carnitine [periplasm]
   Genes: WP_014233529.1 or WP_020333911.1 or WP_020335310.1

53. Copper (Cu+2) transport via diffusion (extracellular to periplasm)
   Cu2+ [extracellular space] <=> Cu2+ [periplasm]
   Genes: WP_014231597.1 or WP_014233529.1 or WP_020333911.1 or WP_020335310.1 or WP_020335677.1

54. Copper (Cu+1) transport via diffusion (extracellular to periplasm)
   Cu+ [extracellular space] <=> Cu+ [periplasm]
   Genes: WP_014231597.1 or WP_014233529.1 or WP_020333911.1 or WP_020335310.1 or WP_020335677.1

55. Cyanide transport via diffusion (extracellular to periplasm)
   Hydrogen cyanide [extracellular space] <=> Hydrogen cyanide [periplasm]
   Genes: WP_014233529.1 or WP_020333911.1 or WP_020335310.1

56. Cyanate transport via diffusion (extracellular to periplasm)
   Cyanate [extracellular space] <=> Cyanate [periplasm]
   Genes: WP_014233529.1 or WP_020333911.1 or WP_020335310.1

57. L-cysteine transport via diffusion (extracellular to periplasm)
   L-Cysteine [extracellular space] <=> L-Cysteine [periplasm]
   Genes: WP_014233529.1 or WP_020333911.1 or WP_020335310.1

58. Cytidine transport via diffusion (extracellular to periplasm)
   Cytidine [extracellular space] <=> Cytidine [periplasm]
   Genes: WP_014233529.1 or WP_020333911.1 or WP_020335310.1

59. D-Alanine transport via diffusion (extracellular to periplasm)
   D-Alanine [extracellular space] <=> D-Alanine [periplasm]
   Genes: WP_014233529.1 or WP_020333911.1 or WP_020335310.1

60. DAMP transport via diffusion (extracellular to periplasm)
   DAMP [extracellular space] <=> DAMP [periplasm]
   Genes: WP_014233529.1 or WP_020333911.1 or WP_020335310.1

61. D-arabinose transport via diffusion (extracellular to periplasm)
   D Arabinose [extracellular space] <=> D Arabinose [periplasm]
   Genes: WP_014233529.1 or WP_020333911.1 or WP_020334970.1 or WP_020335310.1

62. Decanoate transport via diffusion (extracellular to periplasm)
   Decanoate (n-C10:0) [extracellular space] <=> Decanoate (n-C10:0) [periplasm]
   Genes: WP_014233529.1 or WP_020333911.1 or WP_020335310.1

63. DCMP transport via diffusion (extracellular to periplasm)
   DCMP [extracellular space] <=> DCMP [periplasm]
   Genes: WP_014233529.1 or WP_020333911.1 or WP_020335310.1

64. 2-dehydro-3-deoxy-D-gluconate transport via diffusion (extracellular to periplasm)
   2-Dehydro-3-deoxy-D-gluconate [extracellular space] <=> 2-Dehydro-3-deoxy-D-gluconate [periplasm]
   Genes: WP_014233529.1 or WP_020333911.1 or WP_020335310.1

65. DGMP transport via diffusion (extracellular to periplasm)
   DGMP [extracellular space] <=> DGMP [periplasm]
   Genes: WP_014233529.1 or WP_020333911.1 or WP_020335310.1

66. Deoxyguanosine transport via diffusion (extracellular to periplasm)
   Deoxyguanosine [extracellular space] <=> Deoxyguanosine [periplasm]
   Genes: WP_014233529.1 or WP_020333911.1 or WP_020335310.1

67. DIMP transport via diffusion (extracellular to periplasm)
   DIMP [extracellular space] <=> DIMP [periplasm]
   Genes: WP_014233529.1 or WP_020333911.1 or WP_020335310.1

68. Deoxyinosine transport via diffusion (extracellular to periplasm)
   Deoxyinosine [extracellular space] <=> Deoxyinosine [periplasm]
   Genes: WP_014233529.1 or WP_020333911.1 or WP_020335310.1

69. D-lactate transport via diffusion (extracellular to periplasm)
   D-Lactate [extracellular space] <=> D-Lactate [periplasm]
   Genes: WP_014233529.1 or WP_020333911.1 or WP_020335310.1

70. Dimethyl sulfoxide transport via diffusion (extracellular to periplasm)
   Dimethyl sulfoxide [extracellular space] <=> Dimethyl sulfoxide [periplasm]
   Genes: WP_014233529.1 or WP_020333911.1 or WP_020335310.1

71. Dimethyl sulfide transport via diffusion (extracellular to periplasm)
   Dimethyl sulfide [extracellular space] <=> Dimethyl sulfide [periplasm]
   Genes: WP_014233529.1 or WP_020333911.1 or WP_020335310.1

72. Doxorubicin transport via diffusion (extracellular to periplasm)
   Doxorubicin [extracellular space] <=> Doxorubicin [periplasm]
   Genes: WP_014233529.1 or WP_020333911.1 or WP_020335310.1

73. DTMP transport via diffusion (extracellular to periplasm)
   DTMP [extracellular space] <=> DTMP [periplasm]
   Genes: WP_014233529.1 or WP_020333911.1 or WP_020335310.1

74. DUMP transport via diffusion (extracellular to periplasm)
   DUMP [extracellular space] <=> DUMP [periplasm]
   Genes: WP_014233529.1 or WP_020333911.1 or WP_020335310.1

75. Ethanolamine transport via diffusion (extracellular)
   Ethanolamine [extracellular space] <=> Ethanolamine [periplasm]
   Genes: WP_014233529.1 or WP_020333911.1 or WP_020335310.1

76. Ethanesulfonate transport via diffusion (extracellular to periplasm)
   Ethanesulfonate [extracellular space] <=> Ethanesulfonate [periplasm]
   Genes: WP_014231597.1 or WP_014233529.1 or WP_020333911.1 or WP_020335310.1 or WP_020335677.1

77. Ethanol transport via diffusion (extracellular to periplasm)
   Ethanol [extracellular space] <=> Ethanol [periplasm]
   Genes: WP_014231597.1 or WP_014233529.1 or WP_020333911.1 or WP_020335310.1 or WP_020335677.1

78. Formaldehyde transport via diffusion (extracellular to periplasm)
   Formaldehyde [extracellular space] <=> Formaldehyde [periplasm]
   Genes: WP_014233529.1 or WP_020333911.1 or WP_020335310.1

79. Iron (II) transport via diffusion (extracellular to periplasm)
   Fe2+ [extracellular space] <=> Fe2+ [periplasm]
   Genes: WP_014231597.1 or WP_014233529.1 or WP_020333911.1 or WP_020335310.1 or WP_020335677.1

80. Iron (III) transport via diffusion (extracellular to periplasm)
   Fe3+ [extracellular space] <=> Fe3+ [periplasm]
   Genes: WP_014231597.1 or WP_014233529.1 or WP_020333911.1 or WP_020335310.1 or WP_020335677.1

81. Formamide transport via diffusion extracellular to periplasm
   Formamide [extracellular space] <=> Formamide [periplasm]
   Genes: WP_014233529.1 or WP_020333911.1 or WP_020335310.1

82. Formate transport via diffusion (extracellular to periplasm)
   Formate [extracellular space] <=> Formate [periplasm]
   Genes: WP_014231597.1 or WP_014233529.1 or WP_020333911.1 or WP_020335310.1 or WP_020335677.1

83. D-fructose transport via diffusion (extracellular to periplasm)
   D-Fructose [extracellular space] <=> D-Fructose [periplasm]
   Genes: WP_014233529.1 or WP_020333911.1 or WP_020335310.1

84. D-fructuronate transport via diffusion (extracellular)
   D-Fructuronate [extracellular space] <=> D-Fructuronate [periplasm]
   Genes: WP_014233529.1 or WP_020333911.1 or WP_020335310.1

85. L-fucose transport via diffusion (extracellular to periplasm)
   L-Fucose [extracellular space] <=> L-Fucose [periplasm]
   Genes: WP_014233529.1 or WP_020333911.1 or WP_020335310.1

86. Fumarate transport via diffusion (extracellular to periplasm)
   Fumarate [extracellular space] <=> Fumarate [periplasm]
   Genes: WP_014233529.1 or WP_020333911.1 or WP_020335310.1

87. Fusidic acid transport via diffusion (extracellular to periplasm)
   Fusidic acid [extracellular space] <=> Fusidic acid [periplasm]
   Genes: WP_014233529.1 or WP_020333911.1 or WP_020335310.1

88. D-glucose 1-phosphate transport via diffusion
   D-Glucose 1-phosphate [extracellular space] <=> D-Glucose 1-phosphate [periplasm]
   Genes: WP_014233529.1 or WP_020333911.1 or WP_020335310.1

89. Glycero-3-phosphocholine transport via diffusion (extracellular to periplasm)
   Sn-Glycero-3-phosphocholine [extracellular space] <=> Sn-Glycero-3-phosphocholine [periplasm]
   Genes: WP_014233529.1 or WP_020333911.1 or WP_020335310.1

90. Glycero-3-phosphoethanolamine transport via diffusion (extracellular to periplasm)
   Sn-Glycero-3-phosphoethanolamine [extracellular space] <=> Sn-Glycero-3-phosphoethanolamine [periplasm]
   Genes: WP_014233529.1 or WP_020333911.1 or WP_020335310.1

91. Glycerophoglycerol transport via diffusion (extracellular to periplasm)
   Glycerophosphoglycerol [extracellular space] <=> Glycerophosphoglycerol [periplasm]
   Genes: WP_014233529.1 or WP_020333911.1 or WP_020335310.1

92. Glycero-3-phospho-1-inositol transport via diffusion (extracellular to periplasm)
   Sn-Glycero-3-phospho-1-inositol [extracellular space] <=> Sn-Glycero-3-phospho-1-inositol [periplasm]
   Genes: WP_014233529.1 or WP_020333911.1 or WP_020335310.1

93. Glycerophosphserine transport via diffusion (extracellular to periplasm)
   Glycerophosphoserine [extracellular space] <=> Glycerophosphoserine [periplasm]
   Genes: WP_014233529.1 or WP_020333911.1 or WP_020335310.1

94. D-galactose 1-phosphate transport via diffusion (extracellular to periplasm)
   Alpha-D-Galactose 1-phosphate [extracellular space] <=> Alpha-D-Galactose 1-phosphate [periplasm]
   Genes: WP_014233529.1 or WP_020333911.1 or WP_020335310.1

95. Beta D-galactose transport via diffusion (extracellular to periplasm)
   Beta D-Galactose [extracellular space] <=> Beta D-Galactose [periplasm]
   Genes: WP_014233529.1 or WP_020333911.1 or WP_020335310.1

96. D-galactose transport via diffusion (extracellular to periplasm)
   D-Galactose [extracellular space] <=> D-Galactose [periplasm]
   Genes: WP_014233529.1 or WP_020333911.1 or WP_020335310.1

97. Galactitol transport via diffusion (extracellular to periplasm)
   Galactitol [extracellular space] <=> Galactitol [periplasm]
   Genes: WP_014233529.1 or WP_020333911.1 or WP_020335310.1

98. D-galacturonate transport via diffusion (extracellular to periplasm)
   D-Galacturonate [extracellular space] <=> D-Galacturonate [periplasm]
   Genes: WP_014231597.1 or WP_014233529.1 or WP_020333911.1 or WP_020335310.1 or WP_020335677.1

99. D-glucosamine transport via diffusion (extracellular to periplasm)
   D-Glucosamine [extracellular space] <=> D-Glucosamine [periplasm]
   Genes: WP_014233529.1 or WP_020333911.1 or WP_020335310.1

100. Gamma-butyrobetaine transport via diffusion (extracellular to periplasm)
   Gamma-butyrobetaine [extracellular space] <=> Gamma-butyrobetaine [periplasm]
   Genes: WP_014233529.1 or WP_020333911.1 or WP_020335310.1

101. D-gluconate transport via diffusion (extracellular to periplasm)
   D-Gluconate [extracellular space] <=> D-Gluconate [periplasm]
   Genes: WP_014233529.1 or WP_020333911.1 or WP_020335310.1

102. Glucose transport via diffusion (extracellular to periplasm)
   D-Glucose [extracellular space] <=> D-Glucose [periplasm]
   Genes: WP_014233529.1 or WP_014235001.1 or WP_020333911.1 or WP_020335310.1

103. D-glucuronate 1-phosphate transport via diffusion (extracellular to periplasm)
   D-Glucuronate 1-phosphate [extracellular space] <=> D-Glucuronate 1-phosphate [periplasm]
   Genes: WP_014233529.1 or WP_020333911.1 or WP_020335310.1

104. D-glucuronat transport via diffusion (extracellular to periplasm)
   D-Glucuronate [extracellular space] <=> D-Glucuronate [periplasm]
   Genes: WP_014231597.1 or WP_014233529.1 or WP_020333911.1 or WP_020335310.1 or WP_020335677.1

105. L-glutamine transport via diffusion (extracellular to periplasm)
   L-Glutamine [extracellular space] <=> L-Glutamine [periplasm]
   Genes: WP_014233529.1 or WP_020333911.1 or WP_020335310.1

106. L-glutamate transport via diffusion (extracellular to periplasm)
   L-Glutamate [extracellular space] <=> L-Glutamate [periplasm]
   Genes: WP_014233529.1 or WP_020333911.1 or WP_020335310.1

107. Glyceraldehyde transport via diffusion (extracellular to periplasm)
   D-Glyceraldehyde [extracellular space] <=> D-Glyceraldehyde [periplasm]
   Genes: WP_014233529.1 or WP_020333911.1 or WP_020335310.1

108. Glycine betaine transport via diffusion (extracellular to periplasm)
   Glycine betaine [extracellular space] <=> Glycine betaine [periplasm]
   Genes: WP_014233529.1 or WP_020333911.1 or WP_020335310.1

109. Glycerol-2-phosphate transport via diffusion (extracellular to periplasm)
   Glycerol 2-phosphate [extracellular space] <=> Glycerol 2-phosphate [periplasm]
   Genes: WP_014233529.1 or WP_020333911.1 or WP_020335310.1

110. Glycerol-3-phosphate transport via diffusion (extracellular to periplasm)
   Glycerol 3-phosphate [extracellular space] <=> Glycerol 3-phosphate [periplasm]
   Genes: WP_014233529.1 or WP_020333911.1 or WP_020335310.1

Subsystem: Transport, Outer Membrane Porin